One subsystem of KBase model GCF_001269425.1, a genome-scale metabolic model of Candidatus Palibaumannia cicadellinicola: 13 reactions and 10 genes.
The model file names no subsystems; reactions are grouped by the subsystem or pathway that their identifiers have in BiGG, VMH, KEGG or MetaCyc, so a group may be only a fragment of its pathway.

1. ATP:oxaloacetate carboxy-lyase (transphosphorylating;phosphoenolpyruvate-forming), EC 4.1.1.49
   ATP + Oxaloacetate => ADP + CO2 + Phosphoenolpyruvate  (cytosol)
   Genes: AB162_RS00060
   KEGG R00341

2. ATP:pyruvate 2-O-phosphotransferase, EC 2.7.1.40
   ATP + Pyruvate <=> ADP + Phosphoenolpyruvate + H+  (cytosol)
   Genes: AB162_RS01215
   KEGG R00200

3. 2-phospho-D-glycerate hydro-lyase (phosphoenolpyruvate-forming), EC 4.2.1.11
   2-Phospho-D-glycerate <=> H2O + Phosphoenolpyruvate  (cytosol)
   Genes: AB162_RS00885
   KEGG R00658

4. D-Glyceraldehyde-3-phosphate:NAD+ oxidoreductase(phosphorylating), EC 1.2.1.12, 1.2.1.59
   NAD + Phosphate + Glyceraldehyde3-phosphate <=> NADH + H+ + 1,3-Bisphospho-D-glycerate  (cytosol)
   Genes: AB162_RS01875
   KEGG R01061

5. ATP:3-phospho-D-glycerate 1-phosphotransferase, EC 2.7.2.3
   ATP + 3-Phosphoglycerate <=> ADP + 1,3-Bisphospho-D-glycerate  (cytosol)
   Genes: AB162_RS02850
   KEGG R01512

6. D-glyceraldehyde-3-phosphate aldose-ketose-isomerase, EC 5.3.1.1
   Glyceraldehyde3-phosphate <=> Glycerone-phosphate  (cytosol)
   Genes: AB162_RS00710
   KEGG R01015

7. acetyl-CoA:enzyme N6-(dihydrolipoyl)lysine S-acetyltransferase, EC 2.3.1.12
   Acetyl-CoA + Dihydrolipoamide <=> CoA + S-Acetyldihydrolipoamide  (cytosol)
   Genes: AB162_RS02195
   KEGG R02569

8. 2-(alpha-Hydroxyethyl)thiamine diphosphate:lipoamide, EC 1.2.4.1
   Lipoamide + 2-Hydroxyethyl-ThPP <=> TPP + S-Acetyldihydrolipoamide  (cytosol)
   Genes: AB162_RS02200
   KEGG R03270

9. pyruvate:thiamin diphosphate acetaldehydetransferase (decarboxylating), EC 1.2.4.1, 2.2.1.6, 4.1.1.1
   Pyruvate + TPP + H+ => CO2 + 2-Hydroxyethyl-ThPP  (cytosol)
   Genes: AB162_RS02200
   KEGG R00014

10. 2-Phospho-D-glycerate 2,3-phosphomutase, EC 5.4.2.1, 5.4.2.11, 5.4.2.12
   2-Phospho-D-glycerate <=> 3-Phosphoglycerate  (cytosol)
   Genes: AB162_RS00980
   KEGG R01518

11. alpha-D-Glucose 6-phosphate ketol-isomerase, EC 5.1.3.15, 5.3.1.9
   D-glucose-6-phosphate <=> beta-D-Glucose 6-phosphate  (cytosol)
   Genes: AB162_RS00055
   KEGG R02739

12. beta-D-Glucose 6-phosphate ketol-isomerase, EC 5.3.1.9
   beta-D-Glucose 6-phosphate <=> D-fructose-6-phosphate  (cytosol)
   Genes: AB162_RS00055
   KEGG R03321

13. alpha-D-Glucose 1-phosphate 1,6-phosphomutase, EC 5.4.2.2, 5.4.2.5
   D-glucose-6-phosphate => Glucose-1-phosphate  (cytosol)
   KEGG R08639

Subsystem: Glycolysis / Gluconeogenesis